A KEGG organism pathway
Organism: Microcystis protocystis (Prokaryotes > Bacteria > Cyanobacteriota > Microcystis)
Derived from the reference map by orthology, which does not show that the pathway is active here.
Only part of this genome's gene assignments is listed here.

## Reactions
  Acetyl-CoA => Acetoacetyl-CoA. 2 Acetyl-CoA <=> CoA + Acetoacetyl-CoA (R00238, EC 2.3.1.9). Catalysed by acetyl-CoA C-acetyltransferase: phaA (ACQY1X_18440).
  D-Ribulose 1,5-bisphosphate => 2-Phosphoglycolate + 3-Phospho-D-glycerate. D-Ribulose 1,5-bisphosphate + Oxygen <=> 3-Phospho-D-glycerate + 2-Phosphoglycolate (R03140, EC 4.1.1.39). Catalysed by ribulose-bisphosphate carboxylase small chain: ACQY1X_07450.
  Glycolate + Oxygen <=> Glyoxylate + Hydrogen peroxide (R00475, EC 1.1.3.15). Catalysed by glycolate dehydrogenase FAD-linked subunit: glcD (ACQY1X_01725).
  Glycine => L-Serine. 5,10-Methylenetetrahydrofolate + Glycine + H2O <=> Tetrahydrofolate + L-Serine (R00945, EC 2.1.2.1). Catalysed by glycine hydroxymethyltransferase: glyA (ACQY1X_07055).
  Glycine => Ammonia. Glycine + Tetrahydrofolate + NAD+ <=> 5,10-Methylenetetrahydrofolate + Ammonia + CO2 + NADH + H+ (R01221, EC 1.4.1.27). Catalysed by dihydrolipoyl dehydrogenase: lpdA (ACQY1X_12705); glycine cleavage system T protein (aminomethyltransferase): gcvT (ACQY1X_11645); glycine cleavage system H protein: gcvH (ACQY1X_20740).
  Citrate <=> cis-Aconitate. Citrate <=> cis-Aconitate + H2O (R01325, EC 4.2.1.3). Catalysed by aconitate hydratase 2 / 2-methylisocitrate dehydratase: acnB (ACQY1X_05690).
  cis-Aconitate <=> Isocitrate. Isocitrate <=> cis-Aconitate + H2O (R01900, EC 4.2.1.3). Catalysed by aconitate hydratase 2 / 2-methylisocitrate dehydratase: acnB.
  (S)-Malate <=> Oxaloacetate. (S)-Malate + NAD+ <=> Oxaloacetate + NADH + H+ (R00342, EC 1.1.1.37). Catalysed by malate dehydrogenase: mdh (ACQY1X_21995).
  Glycolate => Glyoxylate. Glycolate + Acceptor <=> Glyoxylate + Reduced acceptor (R00476, EC 1.1.99.14). Catalysed by glycolate dehydrogenase FAD-linked subunit: glcD.
  L-Glutamine + 2-Oxoglutarate => L-Glutamate. 2 L-Glutamate + 2 Oxidized ferredoxin <=> L-Glutamine + 2-Oxoglutarate + 2 Reduced ferredoxin + 2 H+ (R00021, EC 1.4.7.1). Catalysed by glutamate synthase (ferredoxin): gltB (ACQY1X_12895), gltB (ACQY1X_15670).
  Acetate => Acetyl-CoA. ATP + Acetate + CoA <=> AMP + Diphosphate + Acetyl-CoA (R00235, EC 6.2.1.1). Catalysed by acetyl-CoA synthetase: acs (ACQY1X_07330).
  N-Formylderivatives => Formate. 10-Formyltetrahydrofolate + H2O <=> Formate + Tetrahydrofolate (R00944, EC 3.5.1.10). Catalysed by formyltetrahydrofolate deformylase: purU (ACQY1X_23660).

Name of this pathway: Glyoxylate and dicarboxylate metabolism - Microcystis protocystis
KEGG pathway mprc00630
Class: Metabolism > Carbohydrate metabolism
